Acetyl-CoA biosynthesis in Rikenella microfusus

Class: Metabolic intermediate biosynthesis. Proteins placed by automatic annotation (unreviewed entries).

Sub-pathway: acetyl-CoA from acetate
Step 1 of 2: acetate kinase (EC 2.7.2.1). Genes: ackA (NCTC11190_01245, A0A379MQY1)
  acetate + ATP = acetyl phosphate + ADP [RHEA:11352]
